Tricarboxylic acid cycle in Paenibacillus albicereus

Class: Carbohydrate metabolism. Proteins placed by automatic annotation (unreviewed entries).

Sub-pathway: (S)-malate from fumarate
Step 1 of 1: fumarate hydratase (EC 4.2.1.2). Genes: fumC (HGI30_20535, A0A6H2H1Z3)
  (S)-malate = fumarate + H2O [RHEA:12460]

Sub-pathway: oxaloacetate from (S)-malate (quinone route)
Step 1 of 1: malate dehydrogenase (quinone) (EC 1.1.5.4). Genes: mqo (HGI30_13450, A0A6H2GYI0)
  (S)-malate + a quinone = a quinol + oxaloacetate [RHEA:46012]

Sub-pathway: isocitrate from oxaloacetate
Step 1 of 2: citrate synthase (unknown stereospecificity) (EC 2.3.3.16); citrate (Si)-synthase (EC 2.3.3.1). Genes: citZ (HGI30_16405, A0A6H2H012)
  oxaloacetate + acetyl-CoA + H2O = citrate + CoA + H(+) [RHEA:16845]
Step 2 of 2: aconitate hydratase (EC 4.2.1.3). Genes: acnA (HGI30_05060, A0A6H2GU93)
  citrate = D-threo-isocitrate [RHEA:10336]

Sub-pathway: succinate from succinyl-CoA (ligase route)
Step 1 of 1: succinate--CoA ligase (ADP-forming) (EC 6.2.1.5); succinate--CoA ligase (GDP-forming) (EC 6.2.1.4). Genes: sucC (HGI30_12485, A0A6H2GY24), sucD (HGI30_12480, A0A6H2GYP0)
  succinate + ATP + CoA = succinyl-CoA + ADP + phosphate [RHEA:17661]
  GTP + succinate + CoA = succinyl-CoA + GDP + phosphate [RHEA:22120]
